Organism: Pseudooceanicola atlanticus. Proteins placed by automatic annotation (unreviewed entries).

Sub-pathway: (S)-tetrahydrodipicolinate from L-aspartate
Step 1 of 4: aspartate kinase (EC 2.7.2.4). Genes: ATO9_05010 (A0A0A0EH40)
  L-aspartate + ATP = 4-phospho-L-aspartate + ADP [RHEA:23776]
Step 2 of 4: aspartate-semialdehyde dehydrogenase (EC 1.2.1.11). Genes: asd (ATO9_02030, A0A0A0EM86)
  L-aspartate 4-semialdehyde + phosphate + NADP(+) = 4-phospho-L-aspartate + NADPH + H(+) [RHEA:24284]
Step 3 of 4: 4-hydroxy-tetrahydrodipicolinate synthase (EC 4.3.3.7). Genes: dapA (ATO9_07555, A0A0A0EL45)
  L-aspartate 4-semialdehyde + pyruvate = (2S,4S)-4-hydroxy-2,3,4,5-tetrahydrodipicolinate + H2O + H(+) [RHEA:34171]
Step 4 of 4: 4-hydroxy-tetrahydrodipicolinate reductase (EC 1.17.1.8). Genes: dapB (ATO9_01085, A0A0A0ELS2)
  (S)-2,3,4,5-tetrahydrodipicolinate + NAD(+) + H2O = (2S,4S)-4-hydroxy-2,3,4,5-tetrahydrodipicolinate + NADH + H(+) [RHEA:35323]
  (S)-2,3,4,5-tetrahydrodipicolinate + NADP(+) + H2O = (2S,4S)-4-hydroxy-2,3,4,5-tetrahydrodipicolinate + NADPH + H(+) [RHEA:35331]

Sub-pathway: LL-2,6-diaminopimelate from (S)-tetrahydrodipicolinate (succinylase route)
Step 1 of 3: 2,3,4,5-tetrahydropyridine-2,6-dicarboxylate N-succinyltransferase (EC 2.3.1.117). Genes: dapD (ATO9_01490, A0A0A0ELY6)
  (S)-2,3,4,5-tetrahydrodipicolinate + succinyl-CoA + H2O = (S)-2-succinylamino-6-oxoheptanedioate + CoA [RHEA:17325]
Step 3 of 3: succinyl-diaminopimelate desuccinylase (EC 3.5.1.18). Genes: dapE (ATO9_01465, A0A0A0EJ72)
  N-succinyl-(2S,6S)-2,6-diaminopimelate + H2O = (2S,6S)-2,6-diaminopimelate + succinate [RHEA:22608]

Sub-pathway: DL-2,6-diaminopimelate from LL-2,6-diaminopimelate
Step 1 of 1: diaminopimelate epimerase (EC 5.1.1.7). Genes: dapF (ATO9_01645, A0A0A0EM14)
  (2S,6S)-2,6-diaminopimelate = meso-2,6-diaminopimelate [RHEA:15393]

Sub-pathway: L-lysine from DL-2,6-diaminopimelate
Step 1 of 1: diaminopimelate decarboxylase (EC 4.1.1.20). Genes: lysA (ATO9_03260, A0A0A0EJF7)
  meso-2,6-diaminopimelate + H(+) = L-lysine + CO2 [RHEA:15101]

Pathway: L-lysine biosynthesis via DAP pathway (amino-acid biosynthesis) in Pseudooceanicola atlanticus.
